Histidine metabolism - Erwinia tracheiphila
KEGG pathway etp00340
Organism: Erwinia tracheiphila (Prokaryotes > Bacteria > Enterobacteria > Erwinia)
Genes are placed on KEGG's reference pathway by orthology. The organism may not use every step.
Only part of this genome's gene assignments is listed here.
Class: Metabolism > Amino acid metabolism

Histidine biosynthesis, PRPP => histidine (module M00026, complete in this genome)
Step 1: 5-Phospho-alpha-D-ribose 1-diphosphate <=> 1-(5-Phospho-D-ribosyl)-ATP. 1-(5-Phospho-D-ribosyl)-ATP + Diphosphate <=> ATP + 5-Phospho-alpha-D-ribose 1-diphosphate (R01071, EC 2.4.2.17). Catalysed by ATP phosphoribosyltransferase: hisG (LU633_16450).
Step 2: 1-(5-Phospho-D-ribosyl)-ATP => Phosphoribosyl-AMP. 1-(5-Phospho-D-ribosyl)-ATP + H2O <=> Phosphoribosyl-AMP + Diphosphate (R04035, EC 3.6.1.31). Catalysed by phosphoribosyl-AMP cyclohydrolase / phosphoribosyl-ATP pyrophosphohydrolase: hisIE (LU633_16485).
Step 3: Phosphoribosyl-AMP => 5-(5-Phospho-D-ribosylaminoformimino)-1-(5-phosphoribosyl)-imidazole-4-carboxamide. Phosphoribosyl-AMP + H2O <=> 5-(5-Phospho-D-ribosylaminoformimino)-1-(5-phosphoribosyl)-imidazole-4-carboxamide (R04037, EC 3.5.4.19). Catalysed by phosphoribosyl-AMP cyclohydrolase / phosphoribosyl-ATP pyrophosphohydrolase: hisIE.
Step 4: 5-(5-Phospho-D-ribosylaminoformimino)-1-(5-phosphoribosyl)-imidazole-4-carboxamide <=> N-(5'-Phospho-D-1'-ribulosylformimino)-5-amino-1-(5''-phospho-D-ribosyl)-4-imidazolecarboxamide (R04640, EC 5.3.1.16). Catalysed by phosphoribosylformimino-5-aminoimidazole carboxamide ribotide isomerase: hisA (LU633_16475).
Step 5: N-(5'-Phospho-D-1'-ribulosylformimino)-5-amino-1-(5''-phospho-D-ribosyl)-4-imidazolecarboxamide => D-erythro-1-(Imidazol-4-yl)glycerol 3-phosphate. N-(5'-Phospho-D-1'-ribulosylformimino)-5-amino-1-(5''-phospho-D-ribosyl)-4-imidazolecarboxamide + L-Glutamine <=> D-erythro-1-(Imidazol-4-yl)glycerol 3-phosphate + 1-(5'-Phosphoribosyl)-5-amino-4-imidazolecarboxamide + L-Glutamate (R04558, EC 4.3.2.10). Catalysed by imidazole glycerol-phosphate synthase subunit HisF: hisF (LU633_16480); imidazole glycerol-phosphate synthase subunit HisH: hisH (LU633_16470).
Step 6: D-erythro-1-(Imidazol-4-yl)glycerol 3-phosphate => 3-(Imidazol-4-yl)-2-oxopropyl phosphate. D-erythro-1-(Imidazol-4-yl)glycerol 3-phosphate <=> 3-(Imidazol-4-yl)-2-oxopropyl phosphate + H2O (R03457, EC 4.2.1.19). Catalysed by imidazoleglycerol-phosphate dehydratase / histidinol-phosphatase: hisB (LU633_16465).
Step 7: 3-(Imidazol-4-yl)-2-oxopropyl phosphate <=> L-Histidinol phosphate. L-Histidinol phosphate + 2-Oxoglutarate <=> 3-(Imidazol-4-yl)-2-oxopropyl phosphate + L-Glutamate (R03243, EC 2.6.1.9). Catalysed by histidinol-phosphate aminotransferase: hisC (LU633_16460).
Step 8: L-Histidinol phosphate => L-Histidinol. L-Histidinol phosphate + H2O <=> L-Histidinol + Orthophosphate (R03013, EC 3.1.3.15). Catalysed by imidazoleglycerol-phosphate dehydratase / histidinol-phosphatase: hisB.
Step 9: L-Histidinol => L-Histidinal. L-Histidinol + NAD+ <=> L-Histidinal + NADH + H+ (R03012, EC 1.1.1.23). Catalysed by histidinol dehydrogenase: hisD (LU633_16455).
Step 10: L-Histidinal => L-Histidine. L-Histidinal + H2O + NAD+ <=> L-Histidine + NADH + H+ (R01163, EC 1.1.1.23). Catalysed by histidinol dehydrogenase: hisD.

Further reactions
L-Glutamate + L-Cysteine => gamma-L-Glutamyl-L-cysteine. ATP + L-Glutamate + L-Cysteine <=> ADP + Orthophosphate + gamma-L-Glutamyl-L-cysteine (R00894, EC 6.3.2.2). Catalysed by glutamate---cysteine ligase: gshA (LU633_09335).

Modules complete in this genome
Histidine biosynthesis, PRPP => histidine (M00026)
